Nucleotide metabolism > deoxynucleotides > salvage pathway > nucleoside diphosphate kinase
Glycine max, MapMan bin assignment (PLAZA 5.0)

Identifier: 6.3.2.4
Parent bin: Nucleotide metabolism > deoxynucleotides > salvage pathway

Genes assigned to this bin (6):
- Glyma.03G109500
- LOC100500478 (nucleoside diphosphate kinase 2, chloroplastic)
- LOC100527141 (NDPk domain-containing protein)
- LOC100527475 (uncharacterized LOC100527475)
- LOC100811753 (nucleoside diphosphate kinase 2, chloroplastic-like)
- LOC547709 (nucleoside diphosphate kinase)
